7-cyano-7-deazaguanine biosynthesis in Sphingobium yanoikuyae ATCC 51230

Class: Purine metabolism. Proteins placed by automatic annotation (unreviewed entries).

Member: 7-carboxy-7-deazaguanine synthase (EC 4.3.99.3). Genes: queE (HMPREF9718_01126, K9CU63)
  6-carboxy-5,6,7,8-tetrahydropterin + H(+) = 7-carboxy-7-carbaguanine + NH4(+) [RHEA:27974]
Member: 7-cyano-7-deazaguanine synthase (EC 6.3.4.20). Genes: queC (HMPREF9718_01127, K9DE50)
  7-carboxy-7-carbaguanine + NH4(+) + 2 ATP = 7-cyano-7-carbaguanine + 2 AMP + 2 diphosphate + 2 H(+) [RHEA:27982]
